Methylglyoxal Metabolism in Buchnera aphidicola str APS Acyrthosiphon pisum
Subsystem of EMBL GEMs Buchnera aphidicola str APS Acyrthosiphon pisum, a genome-scale metabolic model of Buchnera aphidicola str APS Acyrthosiphon pisum. It holds 4 reactions and 1 gene.
The model file names no subsystems; reactions are grouped by the subsystem or pathway that their identifiers have in BiGG, VMH, KEGG or MetaCyc, so a group may be only a fragment of its pathway.

- H2O + (R)-S-Lactoylglutathione -> Reduced glutathione + H+ + D-Lactate in the cytosol. Hydroxyacylglutathione hydrolase (EC 3.1.2.6), encoded by NP_240072.1.
- Dihydroxyacetone phosphate -> Methylglyoxal + Phosphate in the cytosol. Methylglyoxal synthase (EC 4.2.3.3), spontaneous (no gene).
- H+ + Methylglyoxal + Nicotinamide adenine dinucleotide - reduced -> D-Lactaldehyde + Nicotinamide adenine dinucleotide in the cytosol. D-Lactaldehyde:NAD+ 1-oxidoreductase (EC 1.1.1.79), no gene assigned.
- H+ + D-Lactaldehyde + Nicotinamide adenine dinucleotide - reduced <-> (R)-Propane-1,2-diol + Nicotinamide adenine dinucleotide in the cytosol. Lacaldehyde reductase (R-propane-1,2-diol forming) (EC 1.1.1.77), no gene assigned.